Biotin biosynthesis in Acinetobacter apis

Class: Cofactor biosynthesis. Proteins placed by automatic annotation (unreviewed entries).

Sub-pathway: 7,8-diaminononanoate from 8-amino-7-oxononanoate (SAM route)
Step 1 of 1: adenosylmethionine--8-amino-7-oxononanoate transaminase (EC 2.6.1.62). Genes: bioA (SAMN05444584_1115, A0A217EF98)
  (8S)-8-amino-7-oxononanoate + S-adenosyl-L-methionine = S-adenosyl-4-methylsulfanyl-2-oxobutanoate + (7R,8S)-7,8-diammoniononanoate [RHEA:16861]

Sub-pathway: biotin from 7,8-diaminononanoate
Step 1 of 2: dethiobiotin synthase (EC 6.3.3.3). Genes: bioD (SAMN05444584_1112, A0A217EFS7)
  (7R,8S)-7,8-diammoniononanoate + CO2 + ATP = (4R,5S)-dethiobiotin + ADP + phosphate + 3 H(+) [RHEA:15805]
  (7R,8S)-8-amino-7-(carboxyamino)nonanoate + ATP = (4R,5S)-dethiobiotin + ADP + phosphate + H(+) [RHEA:63684]
Step 2 of 2: biotin synthase (EC 2.8.1.6). Genes: bioB (SAMN05444584_0478, A0A217EDS9)
  (4R,5S)-dethiobiotin + (sulfur carrier)-SH + 2 reduced [2Fe-2S]-[ferredoxin] + 2 S-adenosyl-L-methionine = (sulfur carrier)-H + biotin + 2 5'-deoxyadenosine + 2 L-methionine + 2 oxidized [2Fe-2S]-[ferredoxin] [RHEA:22060]

Not placed at a step:
Member: malonyl-[acyl-carrier protein] O-methyltransferase (EC 2.1.1.197). Genes: bioC (SAMN05444584_1113, A0A217EFA7)
  malonyl-[ACP] + S-adenosyl-L-methionine = malonyl-[ACP] methyl ester + S-adenosyl-L-homocysteine [RHEA:17105]
